Organism: Streptomyces liangshanensis. Proteins placed by automatic annotation (unreviewed entries).

Other members. Genes: HA039_14390 (A0A6G9GZ94)

Pathway: acetoin degradation (ketone degradation) in Streptomyces liangshanensis.
